# Biotin-Carboxyl Carrier Protein Assembly (SMP0361736)

Organism: Dialister succinatiphilus YIT 11850
Category: Metabolite Pathway / Metabolic
Propagated by homology from SMP0002079

## Reactions among these elements
1. Adenosine triphosphate + Biotin + Biotin-Carboxyl Carrying Protein => Hydrogen Ion + Adenosine monophosphate + Pyrophosphate + Biotinylated [BCCP monomer]; catalyst: biotin-[acetyl-CoA carboxylase] synthetase
2. Biotinylated [BCCP monomer] => a biotinylated [BCCP dimer]

## Proteins
Methylmalonyl-CoA decarboxylase; Pyruvate carboxylase

## Genes in the diagram
HMPREF9453_01385

## Compounds and other labels in the diagram
a biotinylated [BCCP dimer]; Acetyl-CoA; Adenosine diphosphate; Adenosine monophosphate; Adenosine triphosphate; Biotin; Biotin-Carboxyl Carrying Protein; Biotinylated [BCCP monomer]; carboxylated-biotinylated [BCCP dimer]; Hydrogen carbonate; Hydrogen Ion; Malonyl-CoA; Phosphate; Protein; Pyrophosphate; Water

## Summary
The assembly of a biotin-carboxyl carrier protein starts with a biotin carboxyl carrier protein monomer interacting with an ATP, and a biotin through a biotin -acetyl-coa-carboxylase ligase resulting in the release of a hydrogen ion, an AMP, a diphosphate and a biotynylated BCCP monomer. The latter compound reacts spontaneously to create a biotinylated BCCP dimer. This compound in turn reacts with a hydrogen carbonate and an ATP driven biotin carboxylase resulting in the release of ADP, a hydrogen Ion , a phosphate and a carboxylated biotinylated BCCP dimer. This complex can be degraded by reacting with water, an acetyl0CoA, and an ATP driven acetyl-CoA carboxyltransferase resulting in the release of a hydrogen ion, a phosphate, an ADP, a malonyl-CoA and a biotynylated BCCP dimer